A KEGG organism pathway
Organism: Streptococcus anginosus SA1 (Prokaryotes > Bacteria > Bacilli > Streptococcus)
Derived from the reference map by orthology, which does not show that the pathway is active here.

[Reaction sequence 1]
Step 1: UDP => dUDP. dUDP + Thioredoxin disulfide + H2O <=> Thioredoxin + UDP (R02018, EC 1.17.4.1). Catalysed by ribonucleoside-diphosphate reductase alpha chain: DK43_03295; ribonucleoside-diphosphate reductase beta chain: DK43_03290.
Step 2: dUDP <=> dUTP. ATP + dUDP <=> ADP + dUTP (R02331, EC 2.7.4.6). Catalysed by nucleoside-diphosphate kinase: DK43_06160.
Step 3: dUTP => dUMP. dUTP + H2O <=> dUMP + Diphosphate (R02100, EC 3.6.1.23). Catalysed by dUTP diphosphatase: DK43_09235.
Step 4: dUMP => dTMP. dUMP + 5,10-Methylenetetrahydrofolate <=> Dihydrofolate + dTMP (R02101, EC 2.1.1.45). Catalysed by thymidylate synthase: DK43_06270.
Step 5: dTMP => dTDP. ATP + dTMP <=> ADP + dTDP (R02094, EC 2.7.4.9). Catalysed by dTMP kinase: DK43_07790.
Step 6: dTDP <=> dTTP. ATP + dTDP <=> ADP + dTTP (R02093, EC 2.7.4.6). Catalysed by nucleoside-diphosphate kinase: DK43_06160.

[Reaction sequence 2]
Step 1: UMP <=> UDP. ATP + UMP <=> ADP + UDP (R00158, EC 2.7.4.22). Catalysed by uridylate kinase: pyrH (DK43_07445).
Step 2: UDP <=> UTP. ATP + UDP <=> ADP + UTP (R00156, EC 2.7.4.6). Catalysed by nucleoside-diphosphate kinase: DK43_06160.
Step 3: UTP => CTP. ATP + UTP + Ammonia <=> ADP + Orthophosphate + CTP (R00571, EC 6.3.4.2). Catalysed by CTP synthase: DK43_02180. Alternatively: ATP + UTP + L-Glutamine + H2O <=> ADP + Orthophosphate + CTP + L-Glutamate (R00573, EC 6.3.4.2). Catalysed by CTP synthase: DK43_02180.
Step 4: CTP <=> CDP. ATP + CDP <=> ADP + CTP (R00570, EC 2.7.4.6). Catalysed by nucleoside-diphosphate kinase: DK43_06160.

[Reaction sequence 3]
Step 1: ADP => dADP. dADP + Thioredoxin disulfide + H2O <=> Thioredoxin + ADP (R02017, EC 1.17.4.1). Catalysed by ribonucleoside-diphosphate reductase alpha chain: DK43_03295; ribonucleoside-diphosphate reductase beta chain: DK43_03290.
Step 2: dADP => dATP. ATP + dADP <=> ADP + dATP (R01137, EC 2.7.4.6). Catalysed by nucleoside-diphosphate kinase: DK43_06160.
Step 3: New starting compound: GDP => dGDP. dGDP + Thioredoxin disulfide + H2O <=> GDP + Thioredoxin (R02019, EC 1.17.4.1). Catalysed by ribonucleoside-diphosphate reductase alpha chain: DK43_03295; ribonucleoside-diphosphate reductase beta chain: DK43_03290.
Step 4: dGDP => dGTP. ATP + dGDP <=> ADP + dGTP (R01857, EC 2.7.4.6). Catalysed by nucleoside-diphosphate kinase: DK43_06160.
Step 5: New starting compound: CDP => dCDP. dCDP + Thioredoxin disulfide + H2O <=> Thioredoxin + CDP (R02024, EC 1.17.4.1). Catalysed by ribonucleoside-diphosphate reductase alpha chain: DK43_03295; ribonucleoside-diphosphate reductase beta chain: DK43_03290.
Step 6: dCDP <=> dCTP. ATP + dCDP <=> ADP + dCTP (R02326, EC 2.7.4.6). Catalysed by nucleoside-diphosphate kinase: DK43_06160.
Step 7: New starting compound: UDP => dUDP. Reaction R02018 (DK43_03295, DK43_03290), as in step 1 of reaction sequence 1.
Step 8: dUDP <=> dUTP. Reaction R02331 (DK43_06160), as in step 2 of reaction sequence 1.

[Reaction sequence 4]
Step 1: L-Glutamine => Carbamoyl phosphate. 2 ATP + L-Glutamine + HCO3- + H2O <=> 2 ADP + Orthophosphate + L-Glutamate + Carbamoyl phosphate (R00575, EC 6.3.5.5). Catalysed by carbamoyl-phosphate synthase large subunit: DK43_06120; carbamoyl-phosphate synthase small subunit: DK43_06125.
Step 2: Carbamoyl phosphate => N-Carbamoyl-L-aspartate. Carbamoyl phosphate + L-Aspartate <=> Orthophosphate + N-Carbamoyl-L-aspartate (R01397, EC 2.1.3.2). Catalysed by aspartate carbamoyltransferase catalytic subunit: DK43_06130.
Step 3: N-Carbamoyl-L-aspartate <=> (S)-Dihydroorotate. (S)-Dihydroorotate + H2O <=> N-Carbamoyl-L-aspartate (R01993, EC 3.5.2.3). Catalysed by dihydroorotase: DK43_05885.
Step 4: (S)-Dihydroorotate <=> Orotate. (S)-Dihydroorotate + Fumarate <=> Orotate + Succinate (R01867, EC 1.3.98.1). Catalysed by dihydroorotate dehydrogenase (fumarate): DK43_01485. Alternatively: (S)-Dihydroorotate + NAD+ <=> Orotate + H+ + NADH (R01869, EC 1.3.1.14). Catalysed by dihydroorotate dehydrogenase electron transfer subunit: DK43_06085; dihydroorotate dehydrogenase (NAD+) catalytic subunit: DK43_06080.
Step 5: Orotate + 5-Phospho-alpha-D-ribose 1-diphosphate <=> Orotidine 5'-phosphate. Orotidine 5'-phosphate + Diphosphate <=> Orotate + 5-Phospho-alpha-D-ribose 1-diphosphate (R01870, EC 2.4.2.10). Catalysed by orotate phosphoribosyltransferase: DK43_06065.
Step 6: Orotidine 5'-phosphate => UMP. Orotidine 5'-phosphate <=> UMP + CO2 (R00965, EC 4.1.1.23). Catalysed by orotidine-5'-phosphate decarboxylase: DK43_06075.

[Further reactions]
- 3-Oxopropanoate => 3-Hydroxypropanoate. 3-Hydroxypropanoate + NADP+ <=> 3-Oxopropanoate + NADPH + H+ (R09289, EC 1.1.1.-). Catalysed by 3-hydroxy acid dehydrogenase / malonic semialdehyde reductase: DK43_02635.
- Uracil => UMP. UMP + Diphosphate <=> Uracil + 5-Phospho-alpha-D-ribose 1-diphosphate (R00966, EC 2.4.2.9). Catalysed by uracil phosphoribosyltransferase: DK43_07840; pyrimidine operon attenuation protein / uracil phosphoribosyltransferase: DK43_06140.
- UMP => Uridine. UMP + H2O <=> Uridine + Orthophosphate (R00963, EC 3.1.3.-). Catalysed by pyrimidine 5'-nucleotidase: DK43_00350.
- Uridine => UMP. ATP + Uridine <=> ADP + UMP (R00964, EC 2.7.1.48). Catalysed by uridine kinase: DK43_06465.
- Uridine => UMP. UTP + Uridine <=> UDP + UMP (R00967). Catalysed by uridine kinase: DK43_06465.
- Uridine => UMP. GTP + Uridine <=> GDP + UMP (R00968, EC 2.7.1.48). Catalysed by uridine kinase: DK43_06465.
- Uridine => UMP. ITP + Uridine <=> IDP + UMP (R00970). Catalysed by uridine kinase: DK43_06465.
- Uridine <=> Uracil. Uridine + Orthophosphate <=> Uracil + alpha-D-Ribose 1-phosphate (R01876, EC 2.4.2.2, 2.4.2.3). Catalysed by pyrimidine-nucleoside phosphorylase: deoA (DK43_05190); uridine phosphorylase: DK43_01945.
- Uridine => UMP. dGTP + Uridine <=> dGDP + UMP (R01880). Catalysed by uridine kinase: DK43_06465.
- Uridine => UMP. dTTP + Uridine <=> dTDP + UMP (R02097). Catalysed by uridine kinase: DK43_06465.
- Uridine => UMP. dCTP + Uridine <=> dCDP + UMP (R02327). Catalysed by uridine kinase: DK43_06465.
- Uridine => UMP. dUTP + Uridine <=> dUDP + UMP (R02332). Catalysed by uridine kinase: DK43_06465.
- dUMP => dUDP. ATP + dUMP <=> ADP + dUDP (R02098, EC 2.7.4.9). Catalysed by dTMP kinase: DK43_07790.
- dUMP => Deoxyuridine. dUMP + H2O <=> Deoxyuridine + Orthophosphate (R02102, EC 3.1.3.-). Catalysed by pyrimidine 5'-nucleotidase: DK43_00350.
- Deoxyuridine => dUMP. ATP + Deoxyuridine <=> ADP + dUMP (R02099, EC 2.7.1.21). Catalysed by thymidine kinase: DK43_05620.
- Deoxyuridine <=> Uracil. Deoxyuridine + Orthophosphate <=> Uracil + 2-Deoxy-D-ribose 1-phosphate (R02484, EC 2.4.2.2, 2.4.2.3). Catalysed by pyrimidine-nucleoside phosphorylase: deoA; uridine phosphorylase: DK43_01945.
- dTMP => Thymidine. dTMP + H2O <=> Thymidine + Orthophosphate (R01569, EC 3.1.3.-). Catalysed by pyrimidine 5'-nucleotidase: DK43_00350.
- Thymidine => dTMP. ATP + Thymidine <=> ADP + dTMP (R01567, EC 2.7.1.21). Catalysed by thymidine kinase: DK43_05620.
- Thymidine <=> Thymine + 2-Deoxy-D-ribose 1-phosphate. Thymidine + Orthophosphate <=> Thymine + 2-Deoxy-D-ribose 1-phosphate (R01570, EC 2.4.2.2). Catalysed by pyrimidine-nucleoside phosphorylase: deoA.
- UTP => dUTP. UTP + Formate <=> dUTP + CO2 + H2O (R11635, EC 1.1.98.6). Catalysed by ribonucleoside-triphosphate reductase (formate): DK43_00765.
- Cytosine <=> Cytidine. Cytidine + Orthophosphate <=> Cytosine + alpha-D-Ribose 1-phosphate (R02296, EC 2.4.2.2). Catalysed by pyrimidine-nucleoside phosphorylase: deoA.
- Cytidine => CMP. ATP + Cytidine <=> ADP + CMP (R00513, EC 2.7.1.48). Catalysed by uridine kinase: DK43_06465.
- CMP => Cytidine. CMP + H2O <=> Cytidine + Orthophosphate (R00511, EC 3.1.3.-). Catalysed by pyrimidine 5'-nucleotidase: DK43_00350.
- Cytidine => CMP. UTP + Cytidine <=> UDP + CMP (R00516). Catalysed by uridine kinase: DK43_06465.
- CMP <=> CDP. ATP + CMP <=> ADP + CDP (R00512, EC 2.7.4.25). Catalysed by CMP/dCMP kinase: DK43_06505.
- dCMP => dUMP. dCMP + H2O <=> dUMP + Ammonia (R01663, EC 3.5.4.12). Catalysed by dCMP deaminase: DK43_05320.
- dCMP => Deoxycytidine. dCMP + H2O <=> Deoxycytidine + Orthophosphate (R01664, EC 3.1.3.-). Catalysed by pyrimidine 5'-nucleotidase: DK43_00350.
- dCMP <=> dCDP. ATP + dCMP <=> ADP + dCDP (R01665, EC 2.7.4.25). Catalysed by CMP/dCMP kinase: DK43_06505.
- 2'-Deoxy-5-hydroxymethylcytidine-5'-diphosphate => 2'-Deoxy-5-hydroxymethylcytidine-5'-triphosphate. 2'-Deoxy-5-hydroxymethylcytidine-5'-diphosphate + ATP <=> 2'-Deoxy-5-hydroxymethylcytidine-5'-triphosphate + ADP (R00139, EC 2.7.4.6). Catalysed by nucleoside-diphosphate kinase: DK43_06160.
- Deoxycytidine => Deoxyuridine. Deoxycytidine + H2O <=> Deoxyuridine + Ammonia (R02485, EC 3.5.4.5). Catalysed by cytidine deaminase: DK43_05200, DK43_08140.
- Cytidine => CMP. GTP + Cytidine <=> GDP + CMP (R00517, EC 2.7.1.48). Catalysed by uridine kinase: DK43_06465.
- Cytidine => CMP. dATP + Cytidine <=> dADP + CMP (R01548). Catalysed by uridine kinase: DK43_06465.
- Cytidine => Uridine. Cytidine + H2O <=> Uridine + Ammonia (R01878, EC 3.5.4.5). Catalysed by cytidine deaminase: DK43_05200, DK43_08140.
- Cytidine => CMP. dGTP + Cytidine <=> dGDP + CMP (R02091). Catalysed by uridine kinase: DK43_06465.
- Cytidine => CMP. dCTP + Cytidine <=> dCDP + CMP (R02371). Catalysed by uridine kinase: DK43_06465.
- Cytidine => CMP. dUTP + Cytidine <=> dUDP + CMP (R02372). Catalysed by uridine kinase: DK43_06465.
- CTP => dCTP. CTP + Formate <=> dCTP + CO2 + H2O (R11636, EC 1.1.98.6). Catalysed by ribonucleoside-triphosphate reductase (formate): DK43_00765.

[Compounds on the reference map, across all species]
UDP; DNA; RNA; CMP; CTP; L-Glutamine; UTP; Urea; beta-Alanine; UMP; Uracil; CDP; 5-Phospho-alpha-D-ribose 1-diphosphate; Carbamoyl phosphate; Thymine; Thymidine; 3-Oxopropanoate; dCMP; Orotate; Uridine; (S)-Dihydroorotate; dTDP; dTMP; dUMP; Cytosine; Malonate; 5,6-Dihydrouracil; N-Carbamoyl-L-aspartate; dCTP; dTTP; dUTP; Cytidine; Deoxyuridine; 2-Deoxy-D-ribose 1-phosphate; dCDP; Barbiturate; Deoxycytidine; 3',5'-Cyclic CMP; 3-Hydroxypropanoate; Orotidine 5'-phosphate; Pseudouridine 5'-phosphate; (R)-3-Amino-2-methylpropanoate; dUDP; 3'-UMP; Carbamate; Pseudouridine; Methylmalonate; 2',3'-Cyclic CMP; 2',3'-Cyclic UMP; 5-Methylcytosine; 3-Ureidopropionate; 5-Hydroxymethyldeoxycytidylate; 5-Methylbarbiturate; 3'-CMP; P1,P4-Bis(5'-uridyl) tetraphosphate; 2'-Deoxy-5-hydroxymethylcytidine-5'-diphosphate; 2'-Deoxy-5-hydroxymethylcytidine-5'-triphosphate; 3-Oxo-3-ureidopropanoate; (Z)-3-Ureidoacrylate peracid; (Z)-3-Peroxyaminoacrylate; Aminoacrylate; Ureidoacrylate; 3-Oxo-3-ureidoisobutyrate; (R)-5,6-Dihydrothymine; (R)-3-Ureidoisobutyrate; 3',5'-Cyclic UMP

Name of this pathway: Pyrimidine metabolism - Streptococcus anginosus SA1
KEGG pathway sans00240
Class: Metabolism > Nucleotide metabolism

[Modules complete in this genome]
- Pyrimidine ribonucleotide biosynthesis, UMP => UDP/UTP,CDP/CTP (M00052)
- Deoxyribonucleotide biosynthesis, ADP/GDP/CDP/UDP => dATP/dGTP/dCTP/dUTP (M00053)
- Pyrimidine deoxyribonucleotide biosynthesis, UDP => dTTP (M00938)

[Related pathways]
- Pentose phosphate pathway; Arginine biosynthesis; Alanine, aspartate and glutamate metabolism; Valine, leucine and isoleucine degradation
